Organism: Psychrosphaera haliotis. Proteins placed by automatic annotation (unreviewed entries).

Sub-pathway: CMP-3-deoxy-D-manno-octulosonate from 3-deoxy-D-manno-octulosonate and CTP
Step 1 of 1: 3-deoxy-manno-octulosonate cytidylyltransferase (EC 2.7.7.38). Genes: kdsB (GNP35_03845, A0A6N8F556)
  3-deoxy-alpha-D-manno-oct-2-ulosonate + CTP = CMP-3-deoxy-beta-D-manno-octulosonate + diphosphate [RHEA:23448]

Pathway: CMP-3-deoxy-D-manno-octulosonate biosynthesis (nucleotide-sugar biosynthesis) in Psychrosphaera haliotis.
